Amino sugar and nucleotide sugar metabolism in unclassified Ruminococcus (metagenomic species pangenome msp_0420)
Subsystem of Gut microbiome atlas model msp_0420, a genome-scale metabolic model of unclassified Ruminococcus (metagenomic species pangenome msp_0420). It holds 15 reactions.
The model file names no subsystems; reactions are grouped by the subsystem or pathway that their identifiers have in BiGG, VMH, KEGG or MetaCyc, so a group may be only a fragment of its pathway.

reaction | equation | compartment | EC | gene rule | PMID
rxn00016: Hexosaminidase | H2O + Chitobiose → 2 N-Acetyl-D-glucosamine | cytosol | 3.2.1.52 | - | -
rxn06883: Protein-N(pai)-phosphohistidine:sugar N(pai)-phosphotransferase | H+ + N-Acetyl-D-glucosamine + Protein N-pros-phosphohistidine → N-Acetyl-D-glucosamine 6-phosphate + Protein histidine | cytosol | 2.7.1.69 | - | -
rxn01484: N-Acetyl-D-glucosamine-6-phosphate amidohydrolase | H2O + N-Acetyl-D-glucosamine 6-phosphate → Acetate + D-Glucosamine phosphate | cytosol | 3.5.1.25 | - | -
rxn00552: D-Glucosamine-6-phosphate ketol-isomerase(deaminating) | H2O + D-Glucosamine phosphate ⇌ NH3 + D-fructose-6-phosphate | cytosol | 3.5.99.6 | - | -
rxn01485: D-Glucosamine 1-phosphate 1,6-phosphomutase | D-Glucosamine1-phosphate ⇌ D-Glucosamine phosphate | cytosol | 5.4.2.10, 5.4.2.2 | - | -
rxn14191: Protein-N(pai)-phosphohistidine:sugar N(pai)-phosphotransferase | N-Acetylmuramate + Protein N-pros-phosphohistidine ⇌ Protein histidine + MurNAc 6-phosphate | cytosol | 2.7.1.69 | - | -
rxn03122: UDP-2-acetamido-4-amino-2,4,6-trideoxyglucose:2-oxoglutarate | 2-Oxoglutarate + UDP-2-acetamido-4-amino-2,4,6-trideoxyglucose → L-Glutamate + UDP-2-acetamido-4-dehydro-2,6-dideoxyglucose | cytosol | 2.6.1.34 | - | -
rxn03638: Acetyl-CoA:D-glucosamine-1-phosphate N-acetyltransferase | Acetyl-CoA + D-Glucosamine1-phosphate → CoA + H+ + N-Acetyl-D-glucosamine1-phosphate | cytosol | 2.3.1.157, 2.3.1.4 | - | -
rxn00293: UTP:N-acetyl-alpha-D-glucosamine-1-phosphate uridylyltransferase | UTP + N-Acetyl-D-glucosamine1-phosphate ⇌ PPi + UDP-N-acetylglucosamine | cytosol | 2.7.7.23 | - | -
rxn00295: UDP-N-acetyl-D-glucosamine 4-epimerase | UDP-N-acetylglucosamine ⇌ UDP-N-acetyl-D-galactosamine | cytosol | 5.1.3.7 | - | -
rxn00297: UDP-N-acetyl-D-glucosamine 2-epimerase | UDP-N-acetylglucosamine ⇌ UDP-N-acetyl-D-mannosamine | cytosol | 5.1.3.14 | - | -
rxn01953 | H2O + UDP-N-acetyl-D-mannosamine → UDP + N-Acetyl-D-mannosamine | cytosol | 3.1.4.-, 5.1.3.14 | - | -
rxn00461: Phosphoenolpyruvate:UDP-N-acetyl-D-glucosamine | UDP-N-acetylglucosamine + Phosphoenolpyruvate ⇌ Phosphate + H+ + UDP-N-acetylglucosamine enolpyruvate | cytosol | 2.5.1.7 | - | -
rxn02284: UDP-N-acetylmuramate:NADP+ oxidoreductase | NADH + H+ + UDP-N-acetylglucosamine enolpyruvate → NAD + UDP-MurNAc | cytosol | 1.1.1.158 | - | -
rxn02285: UDP-N-acetylmuramate:NADP+ oxidoreductase | NADPH + H+ + UDP-N-acetylglucosamine enolpyruvate → NADP + UDP-MurNAc | cytosol | 1.1.1.158 | - | -